Organism: Hyaloscypha variabilis F. Proteins placed by automatic annotation (unreviewed entries).

Sub-pathway: GMP from XMP (L-Gln route)
Step 1 of 1: GMP synthase (glutamine-hydrolyzing) (EC 6.3.5.2). Genes: L207DRAFT_434705 (A0A2J6RBG4)
  XMP + L-glutamine + ATP + H2O = GMP + L-glutamate + AMP + diphosphate + 2 H(+) [RHEA:11680]

Pathway: GMP biosynthesis (purine metabolism) in Hyaloscypha variabilis F.
